One subsystem of EMBL GEMs Bradyrhizobium icense LMTR 13, a genome-scale metabolic model of Bradyrhizobium icense LMTR 13: 4 reactions.
The model file names no subsystems; reactions are grouped by the subsystem or pathway that their identifiers have in BiGG, VMH, KEGG or MetaCyc, so a group may be only a fragment of its pathway.

reaction | equation | compartment | EC | gene rule | PMID
Fatty acid oxidation (n-C16:0) | ATP + 8 CoA + 7 FAD + 7 H2O + Hexadecanoate (n-C16:0) + 7 NAD+ => 8 Acetyl-CoA + AMP + 7 FADH2 + 7 H+ + 7 NADH + Diphosphate | cytosol | - | - | -
Fatty acid synthase  n C120 | Decanoate (n-C10:0) + 3 H+ + Malonyl-CoA + 2 NADPH => CO2 + CoA + Dodecanoate (n-C12:0) + H2O + 2 NADP+ | cytosol | 2.3.1.85 | - | -
PLIPA1E180 | H2O + Phosphatidylethanolamine (dioctadecanoyl, n-C18:0) => 2-Acyl-sn-glycero-3-phosphoethanolamine (n-C18:0) + H+ + Octadecanoate (n-C18:0) | cytosol | 3.1.1.32 | - | -
Fatty acid oxidation (octadecanoate) | ATP + 9 CoA + 8 FAD + 8 H2O + 8 NAD+ + Octadecanoate (n-C18:0) => 9 Acetyl-CoA + AMP + 8 FADH2 + 8 H+ + 8 NADH + Diphosphate | cytosol | - | - | -

Subsystem: Fatty Acid Metabolism